Lipid metabolism > lipid degradation > fatty acid degradation > core beta-oxidation > 3-ketoacyl-CoA thiolase (KAT)
Carica papaya, MapMan bin assignment (PLAZA 5.0)

Identifier: 5.7.3.2.3
Parent bin: Lipid metabolism > lipid degradation > fatty acid degradation > core beta-oxidation

Genes assigned to this bin (2):
- Cpa.g.sc59.98
- Cpa.g.sc8.178
